A KEGG organism pathway
Organism: Microvirga sp. 17 mud 1-3 (Prokaryotes > Bacteria > Alphaproteobacteria > Microvirga)
Projected from a reference pathway through KEGG orthologs, so not all of it need apply to this organism.

## Reaction sequence 1
1) L-Glutamate => L-Glutamyl 5-phosphate. ATP + L-Glutamate <=> ADP + L-Glutamyl 5-phosphate (R00239, EC 2.7.2.11). Catalysed by glutamate 5-kinase: C4E04_18270.
2) L-Glutamyl 5-phosphate => L-Glutamate 5-semialdehyde. L-Glutamate 5-semialdehyde + Orthophosphate + NADP+ <=> L-Glutamyl 5-phosphate + NADPH + H+ (R03313, EC 1.2.1.41). Catalysed by glutamate-5-semialdehyde dehydrogenase: C4E04_18265.
3) L-Glutamate 5-semialdehyde <=> (S)-1-Pyrroline-5-carboxylate. L-Glutamate 5-semialdehyde <=> (S)-1-Pyrroline-5-carboxylate + H2O (R03314). Non-enzymatic.
4) (S)-1-Pyrroline-5-carboxylate <=> L-Proline. L-Proline + NADP+ <=> (S)-1-Pyrroline-5-carboxylate + NADPH + H+ (R01251, EC 1.5.1.2). Catalysed by pyrroline-5-carboxylate reductase: C4E04_05250.

## Reaction sequence 2
1) L-Arginine => L-Ornithine. L-Arginine + H2O <=> L-Ornithine + Urea (R00551, EC 3.5.3.1). Catalysed by arginase: rocF (C4E04_14935).
2) L-Ornithine => Putrescine. L-Ornithine <=> Putrescine + CO2 (R00670, EC 4.1.1.17). Catalysed by ornithine decarboxylase: C4E04_17665.

## Reaction sequence 3
1) L-Proline => (S)-1-Pyrroline-5-carboxylate. L-Proline + Quinone <=> (S)-1-Pyrroline-5-carboxylate + Hydroquinone (R01253, EC 1.5.5.2). Catalysed by RHH-type transcriptional regulator, proline utilization regulon repressor / proline dehydrogenase / delta 1-pyrroline-5-carboxylate dehydrogenase: C4E04_02165.
2) (S)-1-Pyrroline-5-carboxylate <=> L-Glutamate 5-semialdehyde. L-Glutamate 5-semialdehyde <=> (S)-1-Pyrroline-5-carboxylate + H2O (R03314). Non-enzymatic.
3) L-Glutamate 5-semialdehyde => L-Glutamate. L-Glutamate 5-semialdehyde + NADP+ + H2O <=> L-Glutamate + NADPH + H+ (R13148, EC 1.2.1.88). Catalysed by RHH-type transcriptional regulator, proline utilization regulon repressor / proline dehydrogenase / delta 1-pyrroline-5-carboxylate dehydrogenase: C4E04_02165.

## Reaction sequence 4 (genes listed for only part of it)
1) L-Arginine => Agmatine. Reaction R00566. No gene is listed for this step.
2) Agmatine => Putrescine. Reaction R01157. No gene is listed for this step.
3) New starting compound: S-Adenosyl-L-methionine => S-Adenosylmethioninamine. S-Adenosyl-L-methionine + H+ <=> S-Adenosylmethioninamine + CO2 (R00178, EC 4.1.1.50). Catalysed by S-adenosylmethionine decarboxylase: speD (C4E04_00790), speD (C4E04_10510).
4) S-Adenosylmethioninamine + Putrescine => Spermidine. S-Adenosylmethioninamine + Putrescine <=> 5'-Methylthioadenosine + Spermidine (R01920, EC 2.5.1.16). Catalysed by spermidine synthase: C4E04_00795, C4E04_10505.

## Reaction sequence 5 (genes listed for only part of it)
1) Putrescine => N-Acetylputrescine. Reaction R01156. No gene is listed for this step.
2) N-Acetylputrescine => N4-Acetylaminobutanal. N-Acetylputrescine + H2O + Oxygen <=> N4-Acetylaminobutanal + Ammonia + Hydrogen peroxide (R04025, EC 1.4.3.4). Catalysed by monoamine oxidase: C4E04_15005.
3) N4-Acetylaminobutanal => 4-Acetamidobutanoate. N4-Acetylaminobutanal + NAD+ + H2O <=> 4-Acetamidobutanoate + NADH + H+ (R05050, EC 1.2.1.3). Catalysed by aldehyde dehydrogenase (NAD+): C4E04_07795, C4E04_14285, C4E04_15405.
4) 4-Acetamidobutanoate => 4-Aminobutanoate. Reaction R01987. No gene is listed for this step.

## Further reactions
* gamma-L-Glutamylputrescine => gamma-Glutamyl-gamma-aminobutyraldehyde. gamma-L-Glutamylputrescine + H2O + Oxygen <=> gamma-Glutamyl-gamma-aminobutyraldehyde + Ammonia + Hydrogen peroxide (R07415, EC 1.4.3.-). Catalysed by gamma-glutamylputrescine oxidase: C4E04_16390.
* (S)-1-Pyrroline-5-carboxylate <=> L-Proline. L-Proline + NAD+ <=> (S)-1-Pyrroline-5-carboxylate + NADH + H+ (R01248, EC 1.5.1.2). Catalysed by pyrroline-5-carboxylate reductase: C4E04_05250.
* 4-Aminobutyraldehyde => 4-Aminobutanoate. 4-Aminobutyraldehyde + NADP+ + H2O <=> 4-Aminobutanoate + NADPH + H+ (R01986, EC 1.2.1.3). Catalysed by aldehyde dehydrogenase (NAD+): C4E04_07795, C4E04_14285, C4E04_15405.
* 4-Aminobutyraldehyde => 4-Aminobutanoate. 4-Aminobutyraldehyde + NAD+ + H2O <=> 4-Aminobutanoate + NADH + H+ (R02549, EC 1.2.1.3). Catalysed by aldehyde dehydrogenase (NAD+): C4E04_07795, C4E04_14285, C4E04_15405.
* Creatinine <=> Creatine. Creatinine + H2O <=> Creatine (R01884, EC 3.5.2.10). Catalysed by creatinine amidohydrolase: C4E04_01900, C4E04_13755, C4E04_18590.
* N-Methylhydantoin <=> N-Carbamoylsarcosine. ATP + N-Methylhydantoin + 2 H2O <=> ADP + Orthophosphate + N-Carbamoylsarcosine (R03187, EC 3.5.2.14). Catalysed by N-methylhydantoinase A: C4E04_17960; N-methylhydantoinase B: C4E04_17955.
* L-Glutamate 5-semialdehyde => L-Glutamate. L-Glutamate 5-semialdehyde + NAD+ + H2O <=> L-Glutamate + NADH + H+ (R00245, EC 1.2.1.88). Catalysed by RHH-type transcriptional regulator, proline utilization regulon repressor / proline dehydrogenase / delta 1-pyrroline-5-carboxylate dehydrogenase: C4E04_02165.
* (S)-1-Pyrroline-5-carboxylate => L-Glutamate. (S)-1-Pyrroline-5-carboxylate + NAD+ + 2 H2O <=> L-Glutamate + NADH + H+ (R00707, EC 1.2.1.88). Catalysed by RHH-type transcriptional regulator, proline utilization regulon repressor / proline dehydrogenase / delta 1-pyrroline-5-carboxylate dehydrogenase: C4E04_02165.
* L-1-Pyrroline-3-hydroxy-5-carboxylate => Hydroxyproline. Hydroxyproline + NAD+ <=> L-1-Pyrroline-3-hydroxy-5-carboxylate + NADH + H+ (R03291, EC 1.5.1.2). Catalysed by pyrroline-5-carboxylate reductase: C4E04_05250.
* L-1-Pyrroline-3-hydroxy-5-carboxylate => Hydroxyproline. Hydroxyproline + NADP+ <=> L-1-Pyrroline-3-hydroxy-5-carboxylate + NADPH + H+ (R03293, EC 1.5.1.2). Catalysed by pyrroline-5-carboxylate reductase: C4E04_05250.
* L-4-Hydroxyglutamate semialdehyde => L-erythro-4-Hydroxyglutamate. L-erythro-4-Hydroxyglutamate + NADH + H+ <=> L-4-Hydroxyglutamate semialdehyde + NAD+ + H2O (R05051, EC 1.2.1.88). Catalysed by RHH-type transcriptional regulator, proline utilization regulon repressor / proline dehydrogenase / delta 1-pyrroline-5-carboxylate dehydrogenase: C4E04_02165.
* L-erythro-4-Hydroxyglutamate => (4R)-4-Hydroxy-2-oxoglutarate. L-erythro-4-Hydroxyglutamate + 2-Oxoglutarate <=> (4R)-4-Hydroxy-2-oxoglutarate + L-Glutamate (R05052, EC 2.6.1.1). Catalysed by aspartate aminotransferase: C4E04_05440.
* L-erythro-4-Hydroxyglutamate => (4R)-4-Hydroxy-2-oxoglutarate. D-Aspartate + (4R)-4-Hydroxy-2-oxoglutarate <=> Oxaloacetate + L-erythro-4-Hydroxyglutamate (R05053, EC 2.6.1.21). Catalysed by D-alanine transaminase: C4E04_04520.
* L-1-Pyrroline-3-hydroxy-5-carboxylate => L-erythro-4-Hydroxyglutamate. L-1-Pyrroline-3-hydroxy-5-carboxylate + NAD+ + 2 H2O <=> L-erythro-4-Hydroxyglutamate + NADH + H+ (R04444, EC 1.2.1.88). Catalysed by RHH-type transcriptional regulator, proline utilization regulon repressor / proline dehydrogenase / delta 1-pyrroline-5-carboxylate dehydrogenase: C4E04_02165.
* L-1-Pyrroline-3-hydroxy-5-carboxylate => L-erythro-4-Hydroxyglutamate. L-1-Pyrroline-3-hydroxy-5-carboxylate + NADP+ + 2 H2O <=> L-erythro-4-Hydroxyglutamate + NADPH + H+ (R04445, EC 1.2.1.88). Catalysed by RHH-type transcriptional regulator, proline utilization regulon repressor / proline dehydrogenase / delta 1-pyrroline-5-carboxylate dehydrogenase: C4E04_02165.
* L-Ornithine <=> L-Proline. L-Ornithine <=> L-Proline + Ammonia (R00671, EC 4.3.1.12). Catalysed by ornithine cyclodeaminase: C4E04_14940.
* Peptide => L-Proline. Peptide + H2O <=> L-Proline + Peptide (R00135, EC 3.4.11.5). Catalysed by proline iminopeptidase: pip (C4E04_15665).

The pathway described above: Arginine and proline metabolism - Microvirga sp. 17 mud 1-3
KEGG pathway miv00330
Class: Metabolism > Amino acid metabolism

## Modules complete in this genome
* Polyamine biosynthesis, arginine => ornithine => putrescine (M00134)
* Proline biosynthesis, glutamate => proline (M00015)
* Proline degradation, proline => glutamate (M00970)
